Glycolysis in Paracoccus tegillarcae

Class: Carbohydrate degradation. Proteins placed by automatic annotation (unreviewed entries).

Sub-pathway: D-glyceraldehyde 3-phosphate and glycerone phosphate from D-glucose
Step 2 of 4: glucose-6-phosphate isomerase (EC 5.3.1.9). Genes: pgi (CUV01_12205, A0A2K9EGI3)
  alpha-D-glucose 6-phosphate = beta-D-fructose 6-phosphate [RHEA:11816]

Sub-pathway: D-glyceraldehyde 3-phosphate from glycerone phosphate
Step 1 of 1: triose-phosphate isomerase (EC 5.3.1.1). Genes: tpiA (CUV01_13705, A0A2K9EH67)
  D-glyceraldehyde 3-phosphate = dihydroxyacetone phosphate [RHEA:18585]

Sub-pathway: pyruvate from D-glyceraldehyde 3-phosphate
Step 2 of 5: phosphoglycerate kinase (EC 2.7.2.3). Genes: pgk (CUV01_17820, A0A2K9ENE6)
  (2R)-3-phosphoglycerate + ATP = (2R)-3-phospho-glyceroyl phosphate + ADP [RHEA:14801]
Step 3 of 5: phosphoglycerate mutase (2,3-diphosphoglycerate-dependent) (EC 5.4.2.11); phosphoglycerate mutase (2,3-diphosphoglycerate-independent) (EC 5.4.2.12). Genes: gpmI (CUV01_08665, A0A2K9EWK1)
  (2R)-2-phosphoglycerate = (2R)-3-phosphoglycerate [RHEA:15901]
Step 4 of 5: phosphopyruvate hydratase (EC 4.2.1.11). Genes: eno (CUV01_16550, A0A2K9EMU9)
  (2R)-2-phosphoglycerate = phosphoenolpyruvate + H2O [RHEA:10164]
Step 5 of 5: pyruvate kinase (EC 2.7.1.40). Genes: pyk (CUV01_08540, A0A2K9EZ99)
  pyruvate + ATP = phosphoenolpyruvate + ADP + H(+) [RHEA:18157]
